phosphopantothenate biosynthesis I

Organism: Mimulus guttatus
Source: MguttatusCyc enzyme list, placed on PMN pathways by enzyme name (computationally predicted pathway/genome database)

Identifier: PANTO-PWY
Synonyms: vitamin B5 biosynthesis
Pathway class: Phosphopantothenate Biosynthesis
Linked pathways: β-alanine -> β Alanine Biosynthesis; (R)-4'-phosphopantothenate -> coenzyme A biosynthesis I (prokaryotic); L-valine -> L-valine biosynthesis; (R)-4'-phosphopantothenate -> coenzyme A biosynthesis I (prokaryotic); 3-methyl-2-oxobutanoate -> L-valine biosynthesis
Evidence in the reference record: experimental

Summary (from the reference record of this pathway):
Pantothenate (vitamin B5) is the universal precursor for the synthesis of the 4'-phosphopantetheine moiety of coenzyme A and acyl carrier protein. Only plants and microorganisms can synthesize pantothenate de novo. In contrast to the bacterial biosynthesis of pantothenate (phosphopantothenate biosynthesis I), plant pathways for pantothenate formation are incomplete. Feeding studies in Pisum sativum leaf discs support the existence of a similar biosynthesis pathway of pantothenate via pantoate: when fed with [14C]valine, the radiolabel was incorporated into α-oxoisovalerate, oxopantoate and pantoate. A number of enzymes involved in pantothenate biosynthesis have recently been studied in Arabidopsis through complementation experiments using E.coli pantothenate biosynthetic mutants [PMID 14675432]. The origin of plant β-alanine is uncertain but appears to be different from that of bacteria which synthesize it from L-aspartate. Instead plants seem to produce β-alanine from a variety of other sources, like polyamines, uracil and propionate (see β-alanine biosynthesis II).

Steps:
1. a 5,10-methylenetetrahydrofolate + 3-methyl-2-oxobutanoate + H2O => 2-dehydropantoate + a tetrahydrofolate (EC 2.1.2.11; 3-CH3-2-OXOBUTANOATE-OH-CH3-XFER-RXN)
   enzyme: 3-methyl-2-oxobutanoate hydroxymethyltransferase, encoded by Migut.B01799
2. 2-dehydropantoate + NADPH + H+ => (R)-pantoate + NADP+ (EC 1.1.1.169; 2-DEHYDROPANTOATE-REDUCT-RXN)
   no enzyme is linked to this step in the database
3. β-alanine + (R)-pantoate + ATP => H+ + (R)-pantothenate + diphosphate + AMP (EC 6.3.2.1; PANTOATE-BETA-ALANINE-LIG-RXN)
   enzyme: pantothenate synthetase, encoded by Migut.I00044, Migut.D00523
4. (R)-pantothenate + ATP => H+ + (R)-4'-phosphopantothenate + ADP (EC 2.7.1.33; PANTOTHENATE-KIN-RXN)
   enzyme: pantothenate kinase, encoded by Migut.D00374, Migut.L01456, Migut.I00003

Genes (6): Migut.B01799, Migut.I00044, Migut.D00523, Migut.D00374, Migut.L01456, Migut.I00003
